Glycine cleavage in Streptantibioticus cattleyicolor NRRL 8057 DSM 46488

Genome GCF_000237305.1 (Actinomycetota); 5 of 5 orthologous groups present.

- GcvP1, Glycine cleavage system protein P (pyridoxal-binding), N-terminal domain (COG0403; EC 1.4.4.2): SCAT_RS11385 (WP_014141480.1, 961 aa)
  N(6)-[(R)-lipoyl]-L-lysyl-[glycine-cleavage complex H protein] + glycine + H(+) = N(6)-[(R)-S(8)-aminomethyldihydrolipoyl]-L-lysyl-[glycine-cleavage complex H protein] + CO2
- GcvP2, Glycine cleavage system protein P (pyridoxal-binding), C-terminal domain (COG1003; EC 1.4.4.2): SCAT_RS11385 (WP_014141480.1, 961 aa)
  N(6)-[(R)-lipoyl]-L-lysyl-[glycine-cleavage complex H protein] + glycine + H(+) = N(6)-[(R)-S(8)-aminomethyldihydrolipoyl]-L-lysyl-[glycine-cleavage complex H protein] + CO2
- GcvT, Glycine cleavage system protein T (aminomethyltransferase) (COG0404; EC 2.1.2.10): SCAT_RS28480 (WP_014145016.1, 375 aa)
  N(6)-[(R)-S(8)-aminomethyldihydrolipoyl]-L-lysyl-[protein] + (6S)-5,6,7,8-tetrahydrofolate = N(6)-[(R)-dihydrolipoyl]-L-lysyl-[protein] + (6R)-5,10-methylene-5,6,7,8-tetrahydrofolate + NH4(+)
- GcvH, Glycine cleavage system protein H (lipoate-binding) (COG0509): SCAT_RS28475 (WP_014145015.1, 125 aa)
- Lpd, Dihydrolipoyl dehydrogenase (COG1249; EC 1.8.1.4): SCAT_RS08730 (WP_014140894.1, 466 aa), SCAT_RS14230 (WP_014142061.1, 462 aa), SCAT_RS25515 (WP_014144391.1, 467 aa), SCAT_RS26170 (WP_014144529.1, 482 aa), SCAT_RS33870 (WP_014628686.1, 486 aa)
  N(6)-[(R)-dihydrolipoyl]-L-lysyl-[protein] + NAD(+) = N(6)-[(R)-lipoyl]-L-lysyl-[protein] + NADH + H(+)
